Protein export - Sphingobium phenoxybenzoativorans
KEGG pathway spph03060
Organism: Sphingobium phenoxybenzoativorans (Prokaryotes > Bacteria > Alphaproteobacteria > Sphingobium)
Derived from the reference map by orthology, which does not show that the pathway is active here.
Only part of this genome's gene assignments is listed here.
Class: Genetic Information Processing > Folding, sorting and degradation

The protein export is the active transport of proteins from the cytoplasm to the exterior of the cell, or to the periplasmic compartment in Gram-negative bacteria. The sec dependent pathway is the general protein export system that transports newly synthesized proteins into or across the cell membrane. The translocation channel is formed from a conserved trimeric membrane protein complex, called the Sec61/SecY complex. The twin-arginine translocation (Tat) pathway is another protein transport system that transports folded proteins in bacteria, archaea, and chloroplasts. Many Tat systems comprise three functionally different membrane proteins, TatA, TatB, and TatC, but TatA and TatE seem to have overlapping functions, with TatA having by far the more important role.

Genes:
  ffs (KFK14_13275): signal recognition particle 4.5S RNA [K01983]
  secA (KFK14_11710): preprotein translocase subunit SecA [K03070; EC 7.4.2.8]
  secB (KFK14_00025): preprotein translocase subunit SecB [K03071]
  secE (KFK14_20150): preprotein translocase subunit SecE [K03073]
  secG (KFK14_14610): preprotein translocase subunit SecG [K03075]
  secY (KFK14_01660): preprotein translocase subunit SecY [K03076]
  lepB (KFK14_12365): signal peptidase I [K03100; EC 3.4.21.89]
  lepB (KFK14_16765): signal peptidase I [K03100; EC 3.4.21.89]
  lspA (KFK14_06640): signal peptidase II [K03101; EC 3.4.23.36]
  ffh (KFK14_08790): signal recognition particle protein [K03106; EC 3.6.5.4]
  ftsY (KFK14_08770): fused signal recognition particle receptor [K03110]
  tatB (KFK14_15605): sec-independent protein translocase protein TatB [K03117]
  tatC (KFK14_15600): sec-independent protein translocase protein TatC [K03118]
  yajC (KFK14_10060): preprotein translocase subunit YajC [K03210]
  yidC (KFK14_00070): YidC/Oxa1 family membrane protein insertase [K03217]
  secD (KFK14_10065): SecD/SecF fusion protein [K12257]
